One subsystem of Gut microbiome atlas model msp_0682, a genome-scale metabolic model of uncultured Clostridiales bacterium RUG798 (metagenomic species pangenome msp_0682): 10 reactions.
The model file names no subsystems; reactions are grouped by the subsystem or pathway that their identifiers have in BiGG, VMH, KEGG or MetaCyc, so a group may be only a fragment of its pathway.

1. D-Ribose 1,5-phosphomutase, EC 5.4.2.2, 5.4.2.7
   Ribose 1-phosphate <-> ribose-5-phosphate  (cytosol)

2. ATP:D-ribose-5-phosphate pyrophosphotransferase, EC 2.7.6.1
   ATP + ribose-5-phosphate -> AMP + PRPP  (cytosol)

3. D-Ribose-5-phosphate ketol-isomerase, EC 5.3.1.6
   ribose-5-phosphate <-> D-Ribulose5-phosphate  (cytosol)

4. D-Ribulose-5-phosphate 3-epimerase, EC 5.1.3.1
   D-Ribulose5-phosphate <-> D-Xylulose5-phosphate  (cytosol)

5. ATP:2-dehydro-3-deoxy-D-gluconate 6-phosphotransferase, EC 2.7.1.45
   ATP + 2-keto-3-deoxygluconate -> ADP + 2-Keto-3-deoxy-6-phosphogluconate  (cytosol)

6. 2-dehydro-3-deoxy-D-gluconate-6-phosphate, EC 4.1.2.14
   2-Keto-3-deoxy-6-phosphogluconate <-> Pyruvate + Glyceraldehyde3-phosphate  (cytosol)

7. 2-Deoxy-D-ribose-5-phosphate acetaldehyde-lyase, EC 4.1.2.4
   deoxyribose-5-phosphate <-> Acetaldehyde + Glyceraldehyde3-phosphate  (cytosol)

8. Sedoheptulose-7-phosphate:D-glyceraldehyde-3-phosphate, EC 2.2.1.1
   Glyceraldehyde3-phosphate + Sedoheptulose7-phosphate -> ribose-5-phosphate + D-Xylulose5-phosphate  (cytosol)

9. 2-Deoxy-D-ribose 1-phosphate 1,5-phosphomutase, EC 5.4.2.7
   deoxyribose-1-phosphate <-> deoxyribose-5-phosphate  (cytosol)

10. glycerate kinase, EC 2.7.1.31
   ATP + Glycerate -> ADP + 2-Phospho-D-glycerate  (cytosol)

Subsystem: Pentose phosphate pathway